Regulon: glysoja_010498 targets
Species: Glycine soja
Database: PlantRegMap
Method: promoter scan with the factor's binding motif, no further support

Genes with the motif in their promoter (973):
glysoja_003601, glysoja_008072, glysoja_012862, glysoja_017925, glysoja_020319, glysoja_035220, glysoja_008910, glysoja_039258, glysoja_043867, glysoja_043511, glysoja_036418, glysoja_008807, glysoja_001082, glysoja_002753, glysoja_024716, glysoja_049216, glysoja_045953, glysoja_035929, glysoja_019780, glysoja_022171, glysoja_021593, glysoja_016650, glysoja_017165, glysoja_024791, glysoja_040345,
glysoja_040727, glysoja_010327, glysoja_005693, glysoja_009666, glysoja_028942, glysoja_046362, glysoja_011015, glysoja_046775, glysoja_047978, glysoja_010612, glysoja_048271, glysoja_005526, glysoja_045261, glysoja_019786, glysoja_020456, glysoja_039225, glysoja_035440, glysoja_028289, glysoja_006149, glysoja_033676, glysoja_031016, glysoja_022237, glysoja_000745, glysoja_040769, glysoja_033507,
glysoja_004677, glysoja_005174, glysoja_042760, glysoja_049971, glysoja_021317, glysoja_026858, glysoja_043176, glysoja_025864, glysoja_018627, glysoja_043435, glysoja_047733, glysoja_017185, glysoja_008763, glysoja_042420, glysoja_015699, glysoja_033658, glysoja_018082, glysoja_040565, glysoja_041801, glysoja_047629, glysoja_025114, glysoja_016721, glysoja_038346, glysoja_037002, glysoja_005571,
glysoja_033481, glysoja_018939, glysoja_022350, glysoja_029833, glysoja_043437, glysoja_025563, glysoja_042898, glysoja_008703, glysoja_010402, glysoja_016887, glysoja_041518, glysoja_040824, glysoja_010202, glysoja_023394, glysoja_049571, glysoja_011920, glysoja_029283, glysoja_047673, glysoja_027366, glysoja_049427, glysoja_023605, glysoja_027064, glysoja_016221, glysoja_033712, glysoja_021918,
glysoja_023494, glysoja_038123, glysoja_048218, glysoja_028221, glysoja_031977, glysoja_039891, glysoja_019874, glysoja_022802, glysoja_020983, glysoja_012263, glysoja_001870, glysoja_039201, glysoja_028843, glysoja_032162, glysoja_024128, glysoja_019368, glysoja_037694, glysoja_041279, glysoja_017795, glysoja_044608, glysoja_045069, glysoja_040508, glysoja_032244, glysoja_016557, glysoja_033031,
glysoja_036771, glysoja_012284, glysoja_009536, glysoja_016549, glysoja_044258, glysoja_028995, glysoja_011705, glysoja_021474, glysoja_025380, glysoja_023875, glysoja_006388, glysoja_048905, glysoja_044881, glysoja_034725, glysoja_039467, glysoja_019199, glysoja_018096, glysoja_022097, glysoja_043434, glysoja_049252, glysoja_045133, glysoja_030439, glysoja_044234, glysoja_027718, glysoja_019813,
glysoja_031328, glysoja_045391, glysoja_028354, glysoja_023333, glysoja_016433, glysoja_042607, glysoja_046901, glysoja_031492, glysoja_015386, glysoja_017958, glysoja_032790, glysoja_017806, glysoja_036606, glysoja_034213, glysoja_030628, glysoja_000383, glysoja_018537, glysoja_019345, glysoja_035185, glysoja_049494, glysoja_025941, glysoja_002445, glysoja_011206, glysoja_047823, glysoja_046336,
glysoja_043514, glysoja_030277, glysoja_016595, glysoja_014853, glysoja_044376, glysoja_016576, glysoja_034671, glysoja_032080, glysoja_019785, glysoja_048701, glysoja_003341, glysoja_002669, glysoja_014239, glysoja_013858, glysoja_028503, glysoja_018745, glysoja_049046, glysoja_048506, glysoja_035920, glysoja_024323, glysoja_014341, glysoja_040278, glysoja_045215, glysoja_033515, glysoja_006206,
glysoja_000848, glysoja_034793, glysoja_030712, glysoja_024398, glysoja_041952, glysoja_037424, glysoja_049715, glysoja_000207, glysoja_039959, glysoja_002145, glysoja_008909, glysoja_019267, glysoja_006478, glysoja_049352, glysoja_008399, glysoja_039361, glysoja_050010, glysoja_015729, glysoja_045177, glysoja_032650, glysoja_027703, glysoja_033959, glysoja_045114, glysoja_000098, glysoja_020937,
glysoja_027079, glysoja_038797, glysoja_032243, glysoja_050255, glysoja_046333, glysoja_014020, glysoja_032835, glysoja_039858, glysoja_015286, glysoja_045499, glysoja_026524, glysoja_007121, glysoja_015594, glysoja_016291, glysoja_001667, glysoja_004208, glysoja_026692, glysoja_024835, glysoja_025005, glysoja_015295, glysoja_026190, glysoja_033377, glysoja_049985, glysoja_014356, glysoja_016388,
glysoja_014633, glysoja_013087, glysoja_012083, glysoja_017937, glysoja_019071, glysoja_034068, glysoja_002244, glysoja_022039, glysoja_049325, glysoja_006314, glysoja_031573, glysoja_010346, glysoja_042173, glysoja_038739, glysoja_038344, glysoja_048147, glysoja_046978, glysoja_004713, glysoja_002077, glysoja_043522, glysoja_017722, glysoja_045368, glysoja_043085, glysoja_010953, glysoja_037921,
glysoja_011621, glysoja_047842, glysoja_018931, glysoja_009744, glysoja_022156, glysoja_046180, glysoja_029807, glysoja_003515, glysoja_005719, glysoja_009930, glysoja_000985, glysoja_018728, glysoja_018959, glysoja_001960, glysoja_011943, glysoja_046909, glysoja_002162, glysoja_024151, glysoja_000203, glysoja_022556, glysoja_044335, glysoja_026794, glysoja_043602, glysoja_032969, glysoja_030411,
glysoja_044053, glysoja_008024, glysoja_005022, glysoja_025676, glysoja_031017, glysoja_040342, glysoja_012425, glysoja_032371, glysoja_021426, glysoja_049633, glysoja_006774, glysoja_025138, glysoja_033424, glysoja_014593, glysoja_007856, glysoja_000140, glysoja_045205, glysoja_046015, glysoja_002618, glysoja_049435, glysoja_024741, glysoja_047795, glysoja_045748, glysoja_012616, glysoja_046468,
glysoja_033561, glysoja_050094, glysoja_030626, glysoja_001752, glysoja_007512, glysoja_024498, glysoja_027662, glysoja_024714, glysoja_049630, glysoja_014950, glysoja_026141, glysoja_025231, glysoja_032104, glysoja_048957, glysoja_049095, glysoja_007869, glysoja_048995, glysoja_048296, glysoja_039050, glysoja_020591, glysoja_042252, glysoja_005876, glysoja_030090, glysoja_007603, glysoja_033021,
glysoja_035191, glysoja_038688, glysoja_032818, glysoja_044119, glysoja_003212, glysoja_028022, glysoja_024193, glysoja_000351, glysoja_019423, glysoja_019072, glysoja_042726, glysoja_003110, glysoja_005307, glysoja_011932, glysoja_025881, glysoja_005254, glysoja_036649, glysoja_039779, glysoja_039778, glysoja_042041, glysoja_009473, glysoja_046080, glysoja_041021, glysoja_005462, glysoja_014305,
glysoja_002957, glysoja_041839, glysoja_020188, glysoja_033258, glysoja_009284, glysoja_009648, glysoja_028068, glysoja_006997, glysoja_047626, glysoja_024934, glysoja_031973, glysoja_039771, glysoja_036267, glysoja_026292, glysoja_026832, glysoja_049942, glysoja_033013, glysoja_024940, glysoja_048803, glysoja_016154, glysoja_049011, glysoja_020982, glysoja_023872, glysoja_011643, glysoja_048988,
glysoja_039886, glysoja_000410, glysoja_016667, glysoja_031697, glysoja_022717, glysoja_020946, glysoja_040056, glysoja_021378, glysoja_049667, glysoja_016646, glysoja_018854, glysoja_025295, glysoja_046288, glysoja_032202, glysoja_015735, glysoja_009676, glysoja_019257, glysoja_045693, glysoja_001830, glysoja_049544, glysoja_016916, glysoja_023740, glysoja_033308, glysoja_020928, glysoja_049022,
glysoja_031014, glysoja_038863, glysoja_013214, glysoja_032343, glysoja_046733, glysoja_041157, glysoja_006473, glysoja_040492, glysoja_009846, glysoja_047932, glysoja_023670, glysoja_028006, glysoja_021844, glysoja_003370, glysoja_014416, glysoja_012994, glysoja_022924, glysoja_042872, glysoja_049110, glysoja_050166, glysoja_033395, glysoja_040563, glysoja_001360, glysoja_018223, glysoja_018658,
glysoja_044940, glysoja_040094, glysoja_042581, glysoja_036156, glysoja_044977, glysoja_012442, glysoja_015198, glysoja_035041, glysoja_026955, glysoja_018620, glysoja_012717, glysoja_048020, glysoja_027791, glysoja_006010, glysoja_006841, glysoja_009827, glysoja_038341, glysoja_015290, glysoja_018293, glysoja_045576, glysoja_018409, glysoja_011739, glysoja_037715, glysoja_044995, glysoja_004802,
glysoja_038843, glysoja_036940, glysoja_033482, glysoja_020239, glysoja_037278, glysoja_028517, glysoja_015070, glysoja_042003, glysoja_018258, glysoja_040715, glysoja_047931, glysoja_000628, glysoja_014412, glysoja_013903, glysoja_031600, glysoja_002505, glysoja_000987, glysoja_031768, glysoja_018290, glysoja_039796, glysoja_032186, glysoja_033907, glysoja_044751, glysoja_030126, glysoja_040823,
glysoja_015007, glysoja_004550, glysoja_007764, glysoja_011198, glysoja_049844, glysoja_021254, glysoja_030883, glysoja_002266, glysoja_035936, glysoja_008414, glysoja_047273, glysoja_020118, glysoja_003079, glysoja_029540, glysoja_034531, glysoja_018087, glysoja_039529, glysoja_012598, glysoja_033053, glysoja_028530, glysoja_007164, glysoja_022841, glysoja_007854, glysoja_032706, glysoja_002419,
glysoja_040682, glysoja_009068, glysoja_043300, glysoja_043630, glysoja_042409, glysoja_027044, glysoja_000901, glysoja_014957, glysoja_031015, glysoja_018830, glysoja_009270, glysoja_050274, glysoja_049103, glysoja_018689, glysoja_049271, glysoja_022681, glysoja_041210, glysoja_011751, glysoja_037510, glysoja_012775, glysoja_028405, glysoja_048649, glysoja_003921, glysoja_019477, glysoja_042170,
glysoja_019933, glysoja_046678, glysoja_025313, glysoja_030991, glysoja_030110, glysoja_001639, glysoja_043358, glysoja_015088, glysoja_008615, glysoja_006183, glysoja_044034, glysoja_048208, glysoja_042729, glysoja_049191, glysoja_021106, glysoja_013246, glysoja_042510, glysoja_009440, glysoja_014162, glysoja_017368, glysoja_042996, glysoja_046409, glysoja_001042, glysoja_006634, glysoja_002280,
glysoja_050288, glysoja_018128, glysoja_047189, glysoja_048751, glysoja_047884, glysoja_007498, glysoja_044552, glysoja_029126, glysoja_011698, glysoja_048309, glysoja_046940, glysoja_042877, glysoja_024264, glysoja_012752, glysoja_040673, glysoja_029082, glysoja_019411, glysoja_014614, glysoja_026338, glysoja_032340, glysoja_004421, glysoja_034790, glysoja_012776, glysoja_043553, glysoja_035702,
glysoja_031421, glysoja_033516, glysoja_004693, glysoja_027745, glysoja_009555, glysoja_019952, glysoja_020807, glysoja_007020, glysoja_039518, glysoja_005215, glysoja_026764, glysoja_039069, glysoja_023219, glysoja_022387, glysoja_046563, glysoja_007613, glysoja_009549, glysoja_047237, glysoja_012019, glysoja_009217, glysoja_049947, glysoja_033390, glysoja_018518, glysoja_047820, glysoja_030102,
glysoja_003297, glysoja_046524, glysoja_048272, glysoja_009500, glysoja_028695, glysoja_034336, glysoja_019135, glysoja_025708, glysoja_042228, glysoja_046533, glysoja_001396, glysoja_015232, glysoja_016640, glysoja_024453, glysoja_003313, glysoja_007862, glysoja_005279, glysoja_048464, glysoja_033389, glysoja_035148, glysoja_026707, glysoja_049972, glysoja_027421, glysoja_003810, glysoja_042934,
glysoja_000215, glysoja_036657, glysoja_030253, glysoja_040920, glysoja_015733, glysoja_040838, glysoja_024427, glysoja_034458, glysoja_039599, glysoja_039212, glysoja_016612, glysoja_044235, glysoja_043345, glysoja_020866, glysoja_032551, glysoja_044901, glysoja_023176, glysoja_002796, glysoja_027658, glysoja_001747, glysoja_048248, glysoja_037398, glysoja_047056, glysoja_034002, glysoja_016884,
glysoja_042660, glysoja_025047, glysoja_008513, glysoja_037306, glysoja_047456, glysoja_006816, glysoja_043507, glysoja_046592, glysoja_039154, glysoja_027858, glysoja_005931, glysoja_012030, glysoja_022620, glysoja_017101, glysoja_027840, glysoja_035316, glysoja_021199, glysoja_031926, glysoja_030150, glysoja_015100, glysoja_004694, glysoja_041202, glysoja_007922, glysoja_038081, glysoja_007076,
glysoja_000447, glysoja_049827, glysoja_037003, glysoja_035305, glysoja_037361, glysoja_011773, glysoja_028141, glysoja_032700, glysoja_012968, glysoja_034027, glysoja_047320, glysoja_013410, glysoja_034179, glysoja_011148, glysoja_014904, glysoja_043578, glysoja_017993, glysoja_039765, glysoja_027451, glysoja_017343, glysoja_047943, glysoja_013525, glysoja_042781, glysoja_025767, glysoja_011099,
glysoja_017245, glysoja_035203, glysoja_020811, glysoja_024253, glysoja_011331, glysoja_010927, glysoja_049921, glysoja_049326, glysoja_035789, glysoja_020060, glysoja_045092, glysoja_007784, glysoja_019993, glysoja_042219, glysoja_036986, glysoja_044558, glysoja_010326, glysoja_046338, glysoja_025344, glysoja_018252, glysoja_050148, glysoja_030012, glysoja_020179, glysoja_025674, glysoja_012481,
glysoja_043762, glysoja_019532, glysoja_038256, glysoja_020814, glysoja_046562, glysoja_021021, glysoja_046573, glysoja_025413, glysoja_004172, glysoja_035063, glysoja_029261, glysoja_001452, glysoja_003023, glysoja_049466, glysoja_014142, glysoja_024617, glysoja_031334, glysoja_045513, glysoja_009388, glysoja_041635, glysoja_022214, glysoja_007826, glysoja_042823, glysoja_045939, glysoja_046321,
glysoja_031715, glysoja_021894, glysoja_001541, glysoja_006567, glysoja_018046, glysoja_030938, glysoja_019014, glysoja_022347, glysoja_039373, glysoja_038342, glysoja_034636, glysoja_029147, glysoja_038612, glysoja_036446, glysoja_030453, glysoja_000302, glysoja_043118, glysoja_039334, glysoja_044994, glysoja_012346, glysoja_011179, glysoja_017344, glysoja_020877, glysoja_025256, glysoja_000266,
glysoja_046110, glysoja_002369, glysoja_043462, glysoja_041135, glysoja_033992, glysoja_008510, glysoja_028384, glysoja_044066, glysoja_040143, glysoja_011235, glysoja_018957, glysoja_041523, glysoja_006540, glysoja_004441, glysoja_036182, glysoja_033153, glysoja_013612, glysoja_000569, glysoja_047165, glysoja_031602, glysoja_026640, glysoja_009895, glysoja_012578, glysoja_028693, glysoja_004221,
glysoja_029956, glysoja_024577, glysoja_021582, glysoja_012201, glysoja_019925, glysoja_016825, glysoja_039427, glysoja_000120, glysoja_007510, glysoja_039046, glysoja_015050, glysoja_013906, glysoja_035556, glysoja_035395, glysoja_049091, glysoja_021177, glysoja_041391, glysoja_024531, glysoja_014184, glysoja_040797, glysoja_000427, glysoja_048338, glysoja_043451, glysoja_027808, glysoja_013522,
glysoja_050080, glysoja_029009, glysoja_031537, glysoja_037412, glysoja_045091, glysoja_016852, glysoja_015848, glysoja_023159, glysoja_021080, glysoja_017182, glysoja_048418, glysoja_049685, glysoja_010847, glysoja_012382, glysoja_043733, glysoja_034685, glysoja_041397, glysoja_047685, glysoja_041715, glysoja_046649, glysoja_002968, glysoja_014175, glysoja_026100, glysoja_040514, glysoja_028753,
glysoja_045211, glysoja_021310, glysoja_001863, glysoja_016403, glysoja_037153, glysoja_015138, glysoja_022544, glysoja_046962, glysoja_023001, glysoja_023880, glysoja_011326, glysoja_013476, glysoja_016909, glysoja_050105, glysoja_050018, glysoja_025399, glysoja_021657, glysoja_018671, glysoja_035698, glysoja_049806, glysoja_041619, glysoja_046947, glysoja_033653, glysoja_019658, glysoja_013373,
glysoja_016179, glysoja_030721, glysoja_022698, glysoja_047643, glysoja_002745, glysoja_037074, glysoja_047414, glysoja_044272, glysoja_010248, glysoja_022335, glysoja_029507, glysoja_023645, glysoja_040547, glysoja_037703, glysoja_001664, glysoja_011714, glysoja_033069, glysoja_006090, glysoja_034267, glysoja_007025, glysoja_028292, glysoja_035032, glysoja_049050, glysoja_032820, glysoja_020625,
glysoja_008770, glysoja_005733, glysoja_046297, glysoja_020094, glysoja_010359, glysoja_044232, glysoja_029748, glysoja_046319, glysoja_039421, glysoja_041710, glysoja_002213, glysoja_028170, glysoja_023387, glysoja_033447, glysoja_009836, glysoja_049273, glysoja_028716, glysoja_023583, glysoja_021553, glysoja_043134, glysoja_049395, glysoja_044083, glysoja_025804, glysoja_044262, glysoja_037942,
glysoja_002295, glysoja_043205, glysoja_022402, glysoja_031593, glysoja_004272, glysoja_020069, glysoja_016277, glysoja_018441, glysoja_041325, glysoja_044535, glysoja_021459, glysoja_001955, glysoja_024856, glysoja_043569, glysoja_016524, glysoja_011310, glysoja_017557, glysoja_050030, glysoja_042943, glysoja_015420, glysoja_045681, glysoja_045220, glysoja_004412
